Organism: Kutzneria kofuensis. Proteins placed by automatic annotation (unreviewed entries).

Member. Genes: BJ998_000920 (A0A7W9KBT6)
  a CDP-1,2-diacyl-sn-glycerol + 1D-myo-inositol 3-phosphate = a 1,2-diacyl-sn-glycero-3-phospho-(1D-myo-inositol-3-phosphate) + CMP + H(+) [RHEA:60504]
  1,2-di-(9Z-octadecenoyl)-sn-glycero-3-cytidine-5'-diphosphate + 1D-myo-inositol 3-phosphate = 1,2-di-(9Z-octadecenoyl)-sn-glycero-3-phospho-(1D-myo-inositol-3-phosphate) + CMP + H(+) [RHEA:61216]

Pathway: phosphatidylinositol phosphate biosynthesis (phospholipid metabolism) in Kutzneria kofuensis.
